LPS core biosynthesis in Chelatococcus caeni

Class: Bacterial outer membrane biogenesis. Proteins placed by automatic annotation (unreviewed entries).

Member: lipid IVA 3-deoxy-D-manno-octulosonic acid transferase (EC 2.4.99.12). Genes: GGR16_000239 (A0A840BRK1)
  lipid IVA (E. coli) + CMP-3-deoxy-beta-D-manno-octulosonate = alpha-Kdo-(2->6)-lipid IVA (E. coli) + CMP + H(+) [RHEA:28066]
